Photosynthesis > photophosphorylation > photosystem II > photosynthetic acclimation > acclimation factor activities
Setaria viridis, MapMan bin assignment (PLAZA 5.0)

Identifier: 1.1.1.5.5
Parent bin: Photosynthesis > photophosphorylation > photosystem II > photosynthetic acclimation
Child terms with annotated genes: Photosynthesis > photophosphorylation > photosystem II > photosynthetic acclimation > acclimation factor activities > acclimation factor (MPH2) (3); Photosynthesis > photophosphorylation > photosystem II > photosynthetic acclimation > acclimation factor activities > acclimation factor (APE) (1); Photosynthesis > photophosphorylation > photosystem II > photosynthetic acclimation > acclimation factor activities > light-responsive regulatory protein (SEP) (10)

Photosynthesis > photophosphorylation > photosystem II > photosynthetic acclimation > acclimation factor activities > acclimation factor (MPH2) (3):
LOC117851467, Sevir.3G289700, Sevir.8G214401

Photosynthesis > photophosphorylation > photosystem II > photosynthetic acclimation > acclimation factor activities > acclimation factor (APE) (1):
LOC117860443

Photosynthesis > photophosphorylation > photosystem II > photosynthetic acclimation > acclimation factor activities > light-responsive regulatory protein (SEP) (10):
LOC117867030, LOC117854237, LOC117864618, LOC117856276, LOC117862757, LOC117841075, Sevir.3G378200, LOC117854122, LOC117861289, LOC117838145
